Organism: Micromonospora echinofusca. Proteins placed by automatic annotation (unreviewed entries).

Other members. Genes: pafA (GA0070610_2824, A0A1C5G9H5)

Pathway: protein pupylation (protein modification) in Micromonospora echinofusca.
